Carbohydrate-active enzymes of one genome, by CAZy family (locus or protein name [GenBank protein]).
Glycoside Hydrolases (GH) in 40 proteins; GlycosylTransferases (GT) in 41 proteins; Polysaccharide Lyases (PL) in 3 proteins; Carbohydrate Esterases (CE) in 8 proteins; Auxiliary Activitys (AA) in 1 proteins; Carbohydrate-Binding Modules (CBM) in 17 proteins

GH1
  A5891_01790 (fragment) [ANS37177.1]
  A5891_09630 [ANS38637.1]
  A5891_17930 [ANS40166.1]
  A5891_05955 [ANS37930.1]
GH3
  A5891_01055 [ANS37045.1]
GH4
  A5891_13590 [ANS39381.1]
  A5891_04050 [ANS37592.1]
  A5891_17860 [ANS40153.1]
GH5+CBM3
  A5891_09010 [ANS38519.1]
GH11
  A5891_16925 [ANS39979.1]
GH13
  A5891_15935 [ANS39792.1]
  A5891_14130 [ANS39457.1]
  A5891_01545 [ANS37132.1]
  A5891_03845 [ANS37553.1]
GH16
  A5891_18105 [ANS40198.1]
GH23
  A5891_09385 [ANS38590.1]
  A5891_05680 [ANS37880.1]
GH26
  A5891_17945 [ANS40168.1]
GH30
  A5891_09625 [ANS38636.1]
  A5891_09030 [ANS38523.1]
GH32
  A5891_18810 [ANS40319.1]
  A5891_17635 [ANS40111.1]
  A5891_15910 [ANS39787.1]
GH43
  A5891_12920 [ANS39255.1]
  A5891_18185 [ANS40210.1]
GH43+CBM6
  A5891_09035 [ANS38524.1]
GH43+CBM91
  A5891_08665 [ANS38455.1]
GH46
  A5891_14845 [ANS39590.1]
GH51
  A5891_12875 [ANS39247.1]
  A5891_12770 [ANS39228.1]
GH53
  A5891_05925 [ANS37924.1]
GH65
  A5891_15940 [ANS39793.1]
GH68
  A5891_18805 [ANS40318.1]
GH73
  A5891_16495 [ANS39899.1]
  A5891_14045 [ANS39444.1]
GH126
  A5891_02225 [ANS37261.1]
GH171
  A5891_01050 [ANS37044.1]
GT1
  A5891_02960 [ANS37391.1]
  A5891_09535 [ANS38618.1]
  A5891_06015 [ANS37942.1]
GT2
  A5891_15795 [ANS39766.1]
  A5891_03675 [ANS37520.1]
  A5891_16475 [ANS39895.1]
  A5891_16395 [ANS39879.1]
  A5891_09745 [ANS38657.1]
  A5891_04215 [ANS37622.1]
  A5891_06515 [ANS38041.1]
  A5891_03640 [ANS37513.1]
  A5891_15805 [ANS39768.1]
  A5891_17605 [ANS40498.1]
  A5891_02240 [ANS37264.1]
  A5891_17575 [ANS40102.1]
  A5891_06385 [ANS38015.1]
  A5891_15820 [ANS39771.1]
  A5891_16520 [ANS40491.1]
GT4
  A5891_18740 [ANS40308.1]
  A5891_16390 [ANS39878.1]
  A5891_10220 [ANS38745.1]
  A5891_16415 [ANS39883.1]
  A5891_15825 [ANS39772.1]
  A5891_18755 [ANS40311.1]
  A5891_15815 [ANS39770.1]
GT8
  A5891_17815 [ANS40145.1]
GT26
  A5891_16485 [ANS39897.1]
GT28
  A5891_07500 [ANS38232.1]
  A5891_09955 [ANS38695.1]
GT51
  A5891_10150 [ANS38731.1]
  A5891_14250 [ANS40470.1]
  A5891_17315 [ANS40052.1]
  A5891_05055 [ANS37761.1]
GT119
  A5891_17670 [ANS40118.1]
  A5891_07495 [ANS38231.1]
  A5891_16875 [ANS39969.1]
  A5891_07320 [ANS38198.1]
GT122
  A5891_15810 [ANS39769.1]
GTnc
  A5891_17545 [ANS40096.1]
  A5891_03645 [ANS37514.1]
  A5891_03635 [ANS37512.1]
PL1
  A5891_18120 [ANS40200.1]
  A5891_03725 [ANS37529.1]
PL9
  A5891_16240 [ANS39849.1]
CE4
  A5891_04825 [ANS37716.1]
  A5891_08240 [ANS38375.1]
  A5891_03950 [ANS37573.1]
  A5891_00935 [ANS37034.1]
  A5891_11910 [ANS39067.1]
CE7
  A5891_01705 [ANS37161.1]
CE9
  A5891_16135 [ANS39830.1]
CE14
  A5891_10225 [ANS38746.1]
AA10
  A5891_08755 [ANS38469.1]
CBM34+GH13
  A5891_15965 [ANS39798.1]
CBM50
  A5891_06905 [ANS38118.1]
  A5891_06155 [ANS37969.1]
  A5891_10490 [ANS38796.1]
  A5891_06345 [ANS38007.1]
  A5891_06280 [ANS37994.1]
  A5891_12430 [ANS39165.1]
  A5891_12570 [ANS39192.1]
CBM50+CBM50
  A5891_04725 [ANS37697.1]
  A5891_09415 [ANS38595.1]
CBM50+CBM50+CBM50+CBM50
  A5891_09530 [ANS38617.1]
CBM50+CBM50+CBM50+CBM50+CBM50
  A5891_04700 [ANS37692.1]
CBM50+CBM50+GH18
  A5891_00115 [ANS36897.1]
  A5891_06560 [ANS38050.1]

The entry described above is Bacillus velezensis S3-1.